Ubiquinone biosynthesis in Candidatus Wolbachia massiliensis

Class: Cofactor biosynthesis. Proteins placed by automatic annotation (unreviewed entries).

Member: 4-hydroxybenzoate polyprenyltransferase (EC 2.5.1.39). Genes: ubiA (ID128_06045, A0A7L7YM28)
  all-trans-octaprenyl diphosphate + 4-hydroxybenzoate = 4-hydroxy-3-(all-trans-octaprenyl)benzoate + diphosphate [RHEA:27782]
Member: 2-methoxy-6-polyprenyl-1,4-benzoquinol methylase (EC 2.1.1.201); demethylmenaquinone methyltransferase (EC 2.1.1.163). Genes: ubiE (ID128_05235, A0A7M3U376)
  a 2-methoxy-6-(all-trans-polyprenyl)benzene-1,4-diol + S-adenosyl-L-methionine = a 5-methoxy-2-methyl-3-(all-trans-polyprenyl)benzene-1,4-diol + S-adenosyl-L-homocysteine + H(+) [RHEA:28286]
  a 2-demethylmenaquinol + S-adenosyl-L-methionine = a menaquinol + S-adenosyl-L-homocysteine + H(+) [RHEA:42640]
Member: 3-demethylubiquinol 3-O-methyltransferase (EC 2.1.1.64); 2-polyprenyl-6-hydroxyphenol methylase (EC 2.1.1.222). Genes: ubiG (ID128_02840, A0A7M3U2W3)
  a 3-demethylubiquinol + S-adenosyl-L-methionine = a ubiquinol + S-adenosyl-L-homocysteine + H(+) [RHEA:44380]
  a 3-(all-trans-polyprenyl)benzene-1,2-diol + S-adenosyl-L-methionine = a 2-methoxy-6-(all-trans-polyprenyl)phenol + S-adenosyl-L-homocysteine + H(+) [RHEA:31411]
Member: 3-demethoxyubiquinol 3-hydroxylase (EC 1.14.99.60). Genes: coq7 (ID128_04670, A0A7L7YPU2)
  a 5-methoxy-2-methyl-3-(all-trans-polyprenyl)benzene-1,4-diol + AH2 + O2 = a 3-demethylubiquinol + A + H2O [RHEA:50908]
Other members. Genes: ubiB (ID128_04480, A0A7L7YQY0), ubiH (ID128_05255, A0A7M3U377)
